Organism: Eragrostis curvula
Source: MapMan bin assignment (PLAZA 5.0)

Genes assigned to this bin (1):
- EJB05_41631

MapMan bin: Chromatin organisation > DNA methylation > RNA-directed DNA methylation (RdDM) pathway > DNA methylation accessory complex (DDR) > component RDM1
Identifier: 12.5.1.14.3
Parent bin: Chromatin organisation > DNA methylation > RNA-directed DNA methylation (RdDM) pathway > DNA methylation accessory complex (DDR)
